# Photosynthesis > photophosphorylation > chlororespiration > NADH dehydrogenase-like (NDH) complex > subcomplex A > component NdhO

Organism: Marchantia polymorpha
Source: MapMan bin assignment (PLAZA 5.0)

Genes assigned to this bin (1):
- Mapoly0090s0072

Identifier: 1.1.8.1.2.8
Parent bin: Photosynthesis > photophosphorylation > chlororespiration > NADH dehydrogenase-like (NDH) complex > subcomplex A
